Organism: Gordonia oryzae. Proteins placed by automatic annotation (unreviewed entries).

Member: phenylacetate--CoA ligase (EC 6.2.1.30). Genes: paaF (EF294_12405, A0A3N4GF71)
  2-phenylacetate + ATP + CoA = phenylacetyl-CoA + AMP + diphosphate [RHEA:20956]

Pathway: phenylacetate degradation (aromatic compound metabolism) in Gordonia oryzae.
